Chorismate biosynthesis in Tannerella forsythia 92A2

Class: Metabolic intermediate biosynthesis. Proteins placed by automatic annotation (unreviewed entries).

Sub-pathway: chorismate from D-erythrose 4-phosphate and phosphoenolpyruvate
Step 3 of 7: 3-dehydroquinate dehydratase (EC 4.2.1.10). Genes: aroQ (BFO_1461, G8UL23)
  3-dehydroquinate = 3-dehydroshikimate + H2O [RHEA:21096]
Step 5 of 7: shikimate kinase (EC 2.7.1.71). Genes: aroK (BFO_1759, G8UN73)
  shikimate + ATP = 3-phosphoshikimate + ADP + H(+) [RHEA:13121]
Step 6 of 7: 3-phosphoshikimate 1-carboxyvinyltransferase (EC 2.5.1.19). Genes: aroA (BFO_0934, G8UPJ7)
  3-phosphoshikimate + phosphoenolpyruvate = 5-O-(1-carboxyvinyl)-3-phosphoshikimate + phosphate [RHEA:21256]
Step 7 of 7: chorismate synthase (EC 4.2.3.5). Genes: aroC (BFO_2024, G8UQS3)
  5-O-(1-carboxyvinyl)-3-phosphoshikimate = chorismate + phosphate [RHEA:21020]
